Pathway: Pinene, camphor and geraniol degradation - Paraburkholderia terricola
KEGG pathway pts00907
Organism: Paraburkholderia terricola (Prokaryotes > Bacteria > Betaproteobacteria > Paraburkholderia)
Genes are placed on KEGG's reference pathway by orthology. The organism may not use every step.
Only part of this genome's gene assignments is listed here.
Class: Metabolism > Metabolism of terpenoids and polyketides

[Reactions]
  3-Hydroxy-3-(4-methylpent-3-en-1-yl)glutaryl-CoA => 7-Methyl-3-oxo-6-octenoyl-CoA. 3-Hydroxy-3-(4-methylpent-3-en-1-yl)glutaryl-CoA <=> 7-Methyl-3-oxo-6-octenoyl-CoA + Acetate (R08090, EC 4.1.3.4). Catalysed by hydroxymethylglutaryl-CoA lyase: CUJ90_01100, CUJ90_23845, CUJ90_25480.
  7-Methyl-3-oxo-6-octenoyl-CoA => 5-Methylhex-4-enoyl-CoA. 7-Methyl-3-oxo-6-octenoyl-CoA + CoA <=> 5-Methylhex-4-enoyl-CoA + Acetyl-CoA (R08091, EC 2.3.1.16). Catalysed by acetyl-CoA acyltransferase: CUJ90_02165.
  (2E)-5-Methylhexa-2,4-dienoyl-CoA => 3-Hydroxy-5-methylhex-4-enoyl-CoA. (2E)-5-Methylhexa-2,4-dienoyl-CoA + H2O <=> 3-Hydroxy-5-methylhex-4-enoyl-CoA (R08093, EC 4.2.1.17). Catalysed by enoyl-CoA hydratase: CUJ90_15990.
  5-Methyl-3-oxo-4-hexenoyl-CoA => 3-Methylcrotonyl-CoA. 5-Methyl-3-oxo-4-hexenoyl-CoA + CoA <=> 3-Methylcrotonyl-CoA + Acetyl-CoA (R08095, EC 2.3.1.16). Catalysed by acetyl-CoA acyltransferase: CUJ90_02165.
  cis-2-Methyl-5-isopropylhexa-2,5-dienoyl-CoA => 3-Hydroxy-2,6-dimethyl-5-methylene-heptanoyl-CoA. cis-2-Methyl-5-isopropylhexa-2,5-dienoyl-CoA + H2O <=> 3-Hydroxy-2,6-dimethyl-5-methylene-heptanoyl-CoA (R06411, EC 4.2.1.17). Catalysed by enoyl-CoA hydratase: CUJ90_15990.
  trans-2-Methyl-5-isopropylhexa-2,5-dienoyl-CoA => 3-Hydroxy-2,6-dimethyl-5-methylene-heptanoyl-CoA. trans-2-Methyl-5-isopropylhexa-2,5-dienoyl-CoA + H2O <=> 3-Hydroxy-2,6-dimethyl-5-methylene-heptanoyl-CoA (R06412, EC 4.2.1.17). Catalysed by enoyl-CoA hydratase: CUJ90_15990.
